Novobiocin biosynthesis - Cereibacter azotoformans
KEGG pathway cazt00401
Organism: Cereibacter azotoformans (Prokaryotes > Bacteria > Alphaproteobacteria > Cereibacter)
Derived from the reference map by orthology, which does not show that the pathway is active here.
Class: Metabolism > Biosynthesis of other secondary metabolites

## Reactions
- L-Tyrosine <=> 3-(4-Hydroxyphenyl)pyruvate. L-Tyrosine + 2-Oxoglutarate <=> 3-(4-Hydroxyphenyl)pyruvate + L-Glutamate (R00734, EC 2.6.1.1, 2.6.1.57, 2.6.1.9). Catalysed by aspartate aminotransferase: LV780_01850, LV780_09185; histidinol-phosphate aminotransferase: hisC (LV780_09965), LV780_12210; aromatic-amino-acid transaminase: LV780_00535.
- Prephenate => 3-(4-Hydroxyphenyl)pyruvate. Prephenate + NAD+ <=> 3-(4-Hydroxyphenyl)pyruvate + CO2 + NADH + H+ (R01728, EC 1.3.1.12). Catalysed by cyclohexadieny/prephenate dehydrogenase: LV780_09960.
